D-alanine biosynthesis in Clavibacter lycopersici

Class: Amino-acid biosynthesis. Proteins placed by automatic annotation (unreviewed entries).

Sub-pathway: D-alanine from L-alanine
Step 1 of 1: alanine racemase (EC 5.1.1.1). Genes: alr (DZG00_04215, A0A399T8J7), alr (DZG00_04210, A0A399TCT0)
  L-alanine = D-alanine [RHEA:20249]
